# triamterene pharmacodynamics pathway

Organism: Pan paniscus
Source: Rat Genome Database Pathway Ontology annotations
Evidence codes: ISO sequence orthology

The pathway of triamterene-target interaction and of the biochemical or physiological responses to drug. The drug blocks the epithelial sodium channels and is used in the treatment of hypertension. Genetic variations can cause differences in the response of the organism to the drug.

Genes annotated directly: ISO from SMPDB (34):
- SLC6A20 (solute carrier family 6 member 20)
- ATP1A4 (ATPase Na+/K+ transporting subunit alpha 4)
- SCNN1A (sodium channel epithelial 1 subunit alpha)
- ATP1A3 (ATPase Na+/K+ transporting subunit alpha 3)
- ATP1B1 (ATPase Na+/K+ transporting subunit beta 1)
- SLC22A6 (solute carrier family 22 member 6)
- SLC7A5 (solute carrier family 7 member 5)
- SLC12A3 (solute carrier family 12 member 3)
- SLC12A1 (solute carrier family 12 member 1)
- ATP1B2 (ATPase Na+/K+ transporting subunit beta 2)
- ATP1B3 (ATPase Na+/K+ transporting subunit beta 3)
- SLC38A4 (solute carrier family 38 member 4)
- AQP2 (aquaporin 2)
- SLC3A1 (solute carrier family 3 member 1)
- FXYD2 (FXYD domain containing ion transport regulator 2)
- LOC100986591 (chloride channel protein ClC-Ka)
- AQP3 (aquaporin 3 (Gill blood group))
- SLC7A7 (solute carrier family 7 member 7)
- ATP1A2 (ATPase Na+/K+ transporting subunit alpha 2)
- NR3C2 (nuclear receptor subfamily 3 group C member 2)
- SLC1A1 (solute carrier family 1 member 1)
- SLC7A6 (solute carrier family 7 member 6)
- AQP1 (aquaporin 1 (Colton blood group))
- ATP1A1 (ATPase Na+/K+ transporting subunit alpha 1)
- SLC7A9 (solute carrier family 7 member 9)
- SLC7A8 (solute carrier family 7 member 8)
- SCNN1B (sodium channel epithelial 1 subunit beta)
- SCNN1D (sodium channel epithelial 1 subunit delta)
- SLC12A6 (solute carrier family 12 member 6)
- SLC3A2 (solute carrier family 3 member 2)
- SLC14A2 (solute carrier family 14 member 2)
- SLC22A2 (solute carrier family 22 member 2)
- SCNN1G (sodium channel epithelial 1 subunit gamma)
- ATP1B4 (ATPase Na+/K+ transporting family member beta 4)

Identifier: PW:0001792
Parent terms: is a triamterene drug pathway
